Triacylglycerol biosynthesis in Schizosaccharomyces cryophilus OY26

Class: Glycerolipid metabolism. Proteins placed by automatic annotation (unreviewed entries).

Member: diacylglycerol O-acyltransferase (EC 2.3.1.20). Genes: SPOG_03516 (S9WZA4)
  an acyl-CoA + a 1,2-diacyl-sn-glycerol = a triacyl-sn-glycerol + CoA [RHEA:10868]
